Pathway: Cationic antimicrobial peptide (CAMP) resistance - Fructilactobacillus ixorae
KEGG pathway fix01503
Organism: Fructilactobacillus ixorae (Prokaryotes > Bacteria > Bacilli > Fructilactobacillus)
Projected from a reference pathway through KEGG orthologs, so not all of it need apply to this organism.
Class: Human Diseases > Drug resistance: antimicrobial

Genes
M8332_03860: N-acetylmuramoyl-L-alanine amidase [K01448; EC 3.5.1.28]
mprF (M8332_01660): bifunctional lysylphosphatidylglycerol flippase/synthetase MprF [K14205; EC 2.3.2.3]
